# Protein biosynthesis > mRNA quality control

Organism: Schrenkiella parvula
Source: MapMan bin assignment (PLAZA 5.0)

Protein biosynthesis > mRNA quality control > Exon Junction complex (EJC) (10):
- Sp1g00120
- Sp1g10030
- Sp1g13510
- Sp1g13590
- Sp1g14750
- Sp1g38150
- Sp3g17780
- Sp4g12020
- Sp5g35780
- Sp7g36210

Protein biosynthesis > mRNA quality control > NMD Nonsense-Mediated Decay (10):
Sp4g21570, Sp1g11490, SpUn0018_0100, Sp3g29240, Sp2g11810, Sp1g16090, Sp6g25010, Sp2g18380, Sp2g15730, Sp1g29240

Protein biosynthesis > mRNA quality control > NGD No-Go Decay (7):
- Sp1g00370
- Sp4g28920
- Sp6g11490
- Sp6g20090
- Sp6g32810
- Sp7g11900
- Sp7g25620

Identifier: 17.3
Parent bin: Protein biosynthesis
Child terms with annotated genes: Protein biosynthesis > mRNA quality control > Exon Junction complex (EJC) (10); Protein biosynthesis > mRNA quality control > NMD Nonsense-Mediated Decay (10); Protein biosynthesis > mRNA quality control > NGD No-Go Decay (7)
